A KEGG organism pathway
Organism: Kocuria varians (Prokaryotes > Bacteria > Actinomycetota > Kocuria)
Derived from the reference map by orthology, which does not show that the pathway is active here.

Reaction sequence 1:
1) Pyruvate + Thiamin diphosphate => 2-(alpha-Hydroxyethyl)thiamine diphosphate. Pyruvate + Thiamin diphosphate <=> 2-(alpha-Hydroxyethyl)thiamine diphosphate + CO2 (R00014, EC 1.2.4.1). Catalysed by pyruvate dehydrogenase E1 component: aceE (CIB50_0002093).
2) 2-(alpha-Hydroxyethyl)thiamine diphosphate + Enzyme N6-(lipoyl)lysine <=> [Dihydrolipoyllysine-residue acetyltransferase] S-acetyldihydrolipoyllysine + Thiamin diphosphate (R03270, EC 1.2.4.1). Catalysed by pyruvate dehydrogenase E1 component: aceE.
3) [Dihydrolipoyllysine-residue acetyltransferase] S-acetyldihydrolipoyllysine => Acetyl-CoA + Enzyme N6-(dihydrolipoyl)lysine. Acetyl-CoA + Enzyme N6-(dihydrolipoyl)lysine <=> CoA + [Dihydrolipoyllysine-residue acetyltransferase] S-acetyldihydrolipoyllysine (R02569, EC 2.3.1.12). Catalysed by pyruvate dehydrogenase E2 component (dihydrolipoyllysine-residue acetyltransferase): aceF (CIB50_0001684).
- Alternative to steps 1-3: Pyruvate => Acetyl-CoA. Pyruvate + CoA + NAD+ <=> Acetyl-CoA + CO2 + NADH + H+ (R00209, EC 1.2.1.104). Catalysed by pyruvate dehydrogenase E1 component: aceE; dihydrolipoyl dehydrogenase: pdhD (CIB50_0001685); pyruvate dehydrogenase E2 component (dihydrolipoyllysine-residue acetyltransferase): aceF.
4) Enzyme N6-(dihydrolipoyl)lysine <=> Enzyme N6-(lipoyl)lysine. Enzyme N6-(dihydrolipoyl)lysine + NAD+ <=> Enzyme N6-(lipoyl)lysine + NADH + H+ (R07618, EC 1.8.1.4). Catalysed by dihydrolipoyl dehydrogenase: pdhD.

Reaction sequence 2:
1) Octanoyl-[acp] => [Lipoyl-carrier protein E2]-N6-octanoyl-L-lysine. Octanoyl-[acp] + Lipoyl-carrier protein E2 <=> [Lipoyl-carrier protein E2]-N6-octanoyl-L-lysine + Acyl-carrier protein (R12427, EC 2.3.1.181). Catalysed by lipoyl(octanoyl) transferase: lipB (CIB50_0001681).
2) [Lipoyl-carrier protein E2]-N6-octanoyl-L-lysine => Enzyme N6-(dihydrolipoyl)lysine. [Lipoyl-carrier protein E2]-N6-octanoyl-L-lysine + [Fe-S] cluster scaffold protein carrying a [4Fe-4S]2+ cluster + 2 S-Adenosyl-L-methionine + 2 Reduced [2Fe-2S] ferredoxin + 8 H+ <=> Enzyme N6-(dihydrolipoyl)lysine + [Fe-S] cluster scaffold protein + 2 Hydrogen sulfide + 4 Fe2+ + 2 L-Methionine + 2 5'-Deoxyadenosine + 2 Oxidized [2Fe-2S] ferredoxin (R12423, EC 2.8.1.8). Catalysed by lipoyl synthase: lipA (CIB50_0001680).
3) From the substrate of step 1: Octanoyl-[acp] => [Glycine cleavage system H]-N6-octanoyl-L-lysine. Octanoyl-[acp] + Glycine cleavage system H <=> [Glycine cleavage system H]-N6-octanoyl-L-lysine + Acyl-carrier protein (R12428, EC 2.3.1.181). Catalysed by lipoyl(octanoyl) transferase: lipB.
4) [Glycine cleavage system H]-N6-octanoyl-L-lysine => Dihydrolipoylprotein. [Glycine cleavage system H]-N6-octanoyl-L-lysine + [Fe-S] cluster scaffold protein carrying a [4Fe-4S]2+ cluster + 2 S-Adenosyl-L-methionine + 2 Reduced [2Fe-2S] ferredoxin + 8 H+ <=> Dihydrolipoylprotein + [Fe-S] cluster scaffold protein + 2 Hydrogen sulfide + 4 Fe2+ + 2 L-Methionine + 2 5'-Deoxyadenosine + 2 Oxidized [2Fe-2S] ferredoxin (R12424, EC 2.8.1.8). Catalysed by lipoyl synthase: lipA.

Reaction sequence 3:
1) Glycine + Lipoylprotein <=> [Protein]-S8-aminomethyldihydrolipoyllysine + CO2 (R03425, EC 1.4.4.2). Catalysed by glycine cleavage system P protein (glycine dehydrogenase): gcvP (CIB50_0000091).
2) [Protein]-S8-aminomethyldihydrolipoyllysine + Tetrahydrofolate <=> Dihydrolipoylprotein + 5,10-Methylenetetrahydrofolate + Ammonia (R04125, EC 2.1.2.10). Catalysed by glycine cleavage system T protein (aminomethyltransferase): gcvT_1 (CIB50_0000090).
3) Dihydrolipoylprotein <=> Lipoylprotein. Dihydrolipoylprotein + NAD+ <=> Lipoylprotein + NADH + H+ (R03815, EC 1.8.1.4). Catalysed by dihydrolipoyl dehydrogenase: pdhD.
4) From the substrate of step 2: Glycine + Tetrahydrofolate => Ammonia + 5,10-Methylenetetrahydrofolate. Glycine + Tetrahydrofolate + NAD+ <=> 5,10-Methylenetetrahydrofolate + Ammonia + CO2 + NADH + H+ (R01221, EC 1.4.1.27). Catalysed by glycine cleavage system P protein (glycine dehydrogenase): gcvP; dihydrolipoyl dehydrogenase: pdhD; glycine cleavage system T protein (aminomethyltransferase): gcvT_1; glycine cleavage system H protein: gcvH (CIB50_0001611).

Further reactions:
- Dihydrolipoylprotein => Enzyme N6-(dihydrolipoyl)lysine. Dihydrolipoylprotein + Lipoyl-carrier protein E2 <=> Glycine cleavage system H + Enzyme N6-(dihydrolipoyl)lysine (R12432, EC 2.3.1.204). Catalysed by lipoyl-[GcvH]:protein N-lipoyltransferase: CIB50_0001727.
- Links Enzyme N6-(dihydrolipoyl)lysine + 2-Methylpropanoyl-CoA and [Dihydrolipoyllysine-residue (2-methylpropanoyl)transferase] S-(2-methylpropanoyl)dihydrolipoyllysine. 2-Methylpropanoyl-CoA + Enzyme N6-(dihydrolipoyl)lysine <=> CoA + [Dihydrolipoyllysine-residue (2-methylpropanoyl)transferase] S-(2-methylpropanoyl)dihydrolipoyllysine (R02662, EC 2.3.1.168). Catalysed by 2-oxoisovalerate dehydrogenase E2 component (dihydrolipoyl transacylase): pdhC_2 (CIB50_0000913), pdhC_1 (CIB50_0000353).
- Links Enzyme N6-(dihydrolipoyl)lysine + (S)-2-Methylbutanoyl-CoA and [Dihydrolipoyllysine-residue (2-methylpropanoyl)transferase] S-(2-methylbutanoyl)dihydrolipoyllysine. (S)-2-Methylbutanoyl-CoA + Enzyme N6-(dihydrolipoyl)lysine <=> CoA + [Dihydrolipoyllysine-residue (2-methylpropanoyl)transferase] S-(2-methylbutanoyl)dihydrolipoyllysine (R03174, EC 2.3.1.168). Catalysed by 2-oxoisovalerate dehydrogenase E2 component (dihydrolipoyl transacylase): pdhC_2, pdhC_1.
- Links Enzyme N6-(dihydrolipoyl)lysine + 3-Methylbutanoyl-CoA and [Dihydrolipoyllysine-residue (2-methylpropanoyl)transferase] S-(3-methylbutanoyl)dihydrolipoyllysine. 3-Methylbutanoyl-CoA + Enzyme N6-(dihydrolipoyl)lysine <=> CoA + [Dihydrolipoyllysine-residue (2-methylpropanoyl)transferase] S-(3-methylbutanoyl)dihydrolipoyllysine (R04097, EC 2.3.1.168). Catalysed by 2-oxoisovalerate dehydrogenase E2 component (dihydrolipoyl transacylase): pdhC_2, pdhC_1.
- 2-Oxoglutarate + Thiamin diphosphate => 3-Carboxy-1-hydroxypropyl-ThPP. 2-Oxoglutarate + Thiamin diphosphate <=> 3-Carboxy-1-hydroxypropyl-ThPP + CO2 (R00621, EC 1.2.4.2). Catalysed by multifunctional 2-oxoglutarate metabolism enzyme: kgd (CIB50_0002230).
- 3-Carboxy-1-hydroxypropyl-ThPP + Enzyme N6-(lipoyl)lysine <=> [Dihydrolipoyllysine-residue succinyltransferase] S-succinyldihydrolipoyllysine + Thiamin diphosphate (R03316, EC 1.2.4.2). Catalysed by multifunctional 2-oxoglutarate metabolism enzyme: kgd.
- Links Thiamin diphosphate + 3-Methyl-2-oxobutanoic acid and 2-Methyl-1-hydroxypropyl-ThPP. 3-Methyl-2-oxobutanoic acid + Thiamin diphosphate <=> 2-Methyl-1-hydroxypropyl-ThPP + CO2 (R07599, EC 1.2.4.4). Catalysed by 2-oxoisovalerate dehydrogenase E1 component subunit alpha: bkdA_1 (CIB50_0000355), bkdA_2 (CIB50_0000915); 2-oxoisovalerate dehydrogenase E1 component subunit beta: bkdB_2 (CIB50_0000914), bkdB_1 (CIB50_0000354).
- Links 2-Methyl-1-hydroxypropyl-ThPP + Enzyme N6-(lipoyl)lysine and Thiamin diphosphate + [Dihydrolipoyllysine-residue (2-methylpropanoyl)transferase] S-(2-methylpropanoyl)dihydrolipoyllysine. 2-Methyl-1-hydroxypropyl-ThPP + Enzyme N6-(lipoyl)lysine <=> [Dihydrolipoyllysine-residue (2-methylpropanoyl)transferase] S-(2-methylpropanoyl)dihydrolipoyllysine + Thiamin diphosphate (R07600, EC 1.2.4.4). Catalysed by 2-oxoisovalerate dehydrogenase E1 component subunit alpha: bkdA_1, bkdA_2; 2-oxoisovalerate dehydrogenase E1 component subunit beta: bkdB_2, bkdB_1.
- Links Thiamin diphosphate + 4-Methyl-2-oxopentanoate and 3-Methyl-1-hydroxybutyl-ThPP. 4-Methyl-2-oxopentanoate + Thiamin diphosphate <=> 3-Methyl-1-hydroxybutyl-ThPP + CO2 (R07601, EC 1.2.4.4). Catalysed by 2-oxoisovalerate dehydrogenase E1 component subunit alpha: bkdA_1, bkdA_2; 2-oxoisovalerate dehydrogenase E1 component subunit beta: bkdB_2, bkdB_1.
- Links 3-Methyl-1-hydroxybutyl-ThPP + Enzyme N6-(lipoyl)lysine and Thiamin diphosphate + [Dihydrolipoyllysine-residue (2-methylpropanoyl)transferase] S-(3-methylbutanoyl)dihydrolipoyllysine. 3-Methyl-1-hydroxybutyl-ThPP + Enzyme N6-(lipoyl)lysine <=> [Dihydrolipoyllysine-residue (2-methylpropanoyl)transferase] S-(3-methylbutanoyl)dihydrolipoyllysine + Thiamin diphosphate (R07602, EC 1.2.4.4). Catalysed by 2-oxoisovalerate dehydrogenase E1 component subunit alpha: bkdA_1, bkdA_2; 2-oxoisovalerate dehydrogenase E1 component subunit beta: bkdB_2, bkdB_1.
- Links Thiamin diphosphate + (S)-3-Methyl-2-oxopentanoic acid and 2-Methyl-1-hydroxybutyl-ThPP. (S)-3-Methyl-2-oxopentanoic acid + Thiamin diphosphate <=> 2-Methyl-1-hydroxybutyl-ThPP + CO2 (R07603, EC 1.2.4.4). Catalysed by 2-oxoisovalerate dehydrogenase E1 component subunit alpha: bkdA_1, bkdA_2; 2-oxoisovalerate dehydrogenase E1 component subunit beta: bkdB_2, bkdB_1.
- Links 2-Methyl-1-hydroxybutyl-ThPP + Enzyme N6-(lipoyl)lysine and Thiamin diphosphate + [Dihydrolipoyllysine-residue (2-methylpropanoyl)transferase] S-(2-methylbutanoyl)dihydrolipoyllysine. 2-Methyl-1-hydroxybutyl-ThPP + Enzyme N6-(lipoyl)lysine <=> [Dihydrolipoyllysine-residue (2-methylpropanoyl)transferase] S-(2-methylbutanoyl)dihydrolipoyllysine + Thiamin diphosphate (R07604, EC 1.2.4.4). Catalysed by 2-oxoisovalerate dehydrogenase E1 component subunit alpha: bkdA_1, bkdA_2; 2-oxoisovalerate dehydrogenase E1 component subunit beta: bkdB_2, bkdB_1.
- [Dihydrolipoyllysine-residue succinyltransferase] S-succinyldihydrolipoyllysine => Succinyl-CoA + Enzyme N6-(dihydrolipoyl)lysine. Succinyl-CoA + Enzyme N6-(dihydrolipoyl)lysine <=> CoA + [Dihydrolipoyllysine-residue succinyltransferase] S-succinyldihydrolipoyllysine (R02570, EC 2.3.1.61). Catalysed by multifunctional 2-oxoglutarate metabolism enzyme: kgd.
- (R)-Lipoate => Lipoyl-AMP. ATP + (R)-Lipoate <=> Diphosphate + Lipoyl-AMP (R07770, EC 6.3.1.20). Catalysed by lipoate---protein ligase: CIB50_0001876.
- Octanoic acid => [Lipoyl-carrier protein E2]-N6-octanoyl-L-lysine. ATP + Octanoic acid + Lipoyl-carrier protein E2 <=> [Lipoyl-carrier protein E2]-N6-octanoyl-L-lysine + AMP + Diphosphate (R12429, EC 6.3.1.20). Catalysed by lipoate---protein ligase: CIB50_0001876.
- (R)-Lipoate => Lipoylprotein. ATP + (R)-Lipoate + Glycine cleavage system H <=> Lipoylprotein + AMP + Diphosphate (R12433, EC 6.3.1.20). Catalysed by lipoate---protein ligase: CIB50_0001876.
- Dihydrolipoate => Dihydrolipoyl-AMP. ATP + Dihydrolipoate <=> Dihydrolipoyl-AMP + Diphosphate (R12434). Catalysed by lipoate---protein ligase: CIB50_0001876.
- (R)-Lipoate => Enzyme N6-(lipoyl)lysine. ATP + (R)-Lipoate + Lipoyl-carrier protein E2 <=> Enzyme N6-(lipoyl)lysine + AMP + Diphosphate (R12449, EC 6.3.1.20). Catalysed by lipoate---protein ligase: CIB50_0001876.

The pathway described above: Lipoic acid metabolism - Kocuria varians
KEGG pathway kvr00785
Class: Metabolism > Metabolism of cofactors and vitamins

Modules complete in this genome:
- Glycine cleavage system (M00621)
- Pyruvate oxidation, pyruvate => acetyl-CoA (M00307)
- Lipoic acid biosynthesis, plants and bacteria, octanoyl-ACP => dihydrolipoyl-E2/H (M00881)
